Klebsiella pneumoniae IR5654
============================

Carbohydrate-active enzymes of this genome, by CAZy family (locus or protein name [GenBank protein]).
Taxonomy ID: 573
Lineage: cellular organisms; Bacteria; Pseudomonadati; Pseudomonadota; Gammaproteobacteria; Enterobacterales; Enterobacteriaceae; Klebsiella; complex; Klebsiella pneumoniae
Glycoside Hydrolases (GH) in 71 proteins; GlycosylTransferases (GT) in 43 proteins; Polysaccharide Lyases (PL) in 1 proteins; Carbohydrate Esterases (CE) in 5 proteins; Carbohydrate-Binding Modules (CBM) in 13 proteins

GH1
  H4I75_04370 (BglA) [QSS20160.1]
  H4I75_08215 (AscB) [QSS20872.1]
  H4I75_11730 [QSS21493.1]
  H4I75_06945 [QSS20637.1]
  H4I75_05810 [QSS20427.1]
  H4I75_04950 [QSS20262.1]
  H4I75_05895 [QSS20444.1]
  H4I75_17710 [QSS17781.1]
GH2
  H4I75_13640 [QSS17029.1]
GH3
  H4I75_08250 (BglX) [QSS20879.1]
  H4I75_16205 (NagZ) [QSS17506.1]
GH4
  H4I75_15135 [QSS17302.1]
  H4I75_23595 [QSS18856.1]
  H4I75_00490 [QSS19433.1]
  H4I75_24330 [QSS18991.1]
  H4I75_15515 [QSS17374.1]
  H4I75_13205 [QSS16946.1]
  H4I75_00115 [QSS19366.1]
GH5+CBM35
  H4I75_05805 [QSS20426.1]
GH8
  H4I75_01150 [QSS19557.1]
  H4I75_01190 (BcsZ) [QSS19564.1]
GH13
  H4I75_00905 [QSS19510.1]
  H4I75_09275 (AmyA) [QSS21059.1]
  H4I75_12385 [QSS21617.1]
  H4I75_23585 (TreC) [QSS18854.1]
GH18
  H4I75_15730 [QSS17417.1]
GH23
  H4I75_06655 (MltF) [QSS20580.1]
  H4I75_09885 (EmtA) [QSS21172.1]
  H4I75_04035 (MltC) [QSS21790.1]
  H4I75_14820 [QSS17251.1]
  H4I75_22575 (SltY) [QSS18675.1]
  H4I75_24625 [QSS19047.1]
GH23+CBM50+CBM50
  H4I75_21355 (MltD) [QSS18451.1]
GH24
  H4I75_19815 [QSS18161.1]
  H4I75_17410 [QSS17726.1]
  H4I75_14915 [QSS17262.1]
GH31
  H4I75_00480 (YicI) [QSS19431.1]
  H4I75_17685 [QSS17776.1]
GH32
  H4I75_04890 [QSS21801.1]
  H4I75_19460 [QSS18098.1]
GH33
  H4I75_13520 [QSS17007.1]
GH36
  H4I75_25850 [QSS19261.1]
GH37
  H4I75_01250 [QSS19575.1]
  H4I75_09895 [QSS21174.1]
GH42
  H4I75_20255 [QSS18244.1]
GH43
  H4I75_08565 [QSS20939.1]
  H4I75_21945 [QSS18553.1]
GH43+CBM91
  H4I75_03610 [QSS20021.1]
  H4I75_23270 [QSS18796.1]
GH53
  H4I75_20260 [QSS18245.1]
GH77
  H4I75_01670 (MalQ) [QSS19656.1]
GH78
  H4I75_12115 [QSS21567.1]
  H4I75_12460 [QSS21630.1]
GH102
  H4I75_05315 (MltA) [QSS20330.1]
GH103
  H4I75_05975 (MltB) [QSS20460.1]
GH105
  H4I75_09440 [QSS21086.1]
GH186
  H4I75_16415 (MdoG) [QSS17543.1]
  H4I75_11820 [QSS21511.1]
GHnc
  H4I75_27360 [QSS22170.1]
  H4I75_26440 [QSS22096.1]
  H4I75_03790 [QSS20052.1]
  H4I75_00910 [QSS19511.1]
  H4I75_27920 [QSS22246.1]
  H4I75_09020 [QSS21019.1]
  H4I75_15190 [QSS17312.1]
  H4I75_16250 (YceG) [QSS17514.1]
GT2
  H4I75_08545 [QSS20935.1]
  H4I75_01180 (BcsA) [QSS21765.1]
  H4I75_01130 (BcsA) [QSS19553.1]
  H4I75_08550 [QSS20936.1]
  H4I75_08540 [QSS20934.1]
  H4I75_01365 (ArnC) [QSS19598.1]
  H4I75_00700 [QSS19472.1]
  H4I75_00775 [QSS19487.1]
  H4I75_00710 [QSS19474.1]
  H4I75_16410 (MdoH) [QSS17542.1]
  H4I75_24270 (PgaC) [QSS18979.1]
GT4
  H4I75_08630 [QSS20950.1]
  H4I75_08535 [QSS20933.1]
  H4I75_08650 [QSS20954.1]
  H4I75_00715 [QSS19475.1]
  H4I75_00720 [QSS19476.1]
GT5
  H4I75_01620 (GlgA) [QSS19646.1]
GT9
  H4I75_15840 [QSS21909.1]
  H4I75_00735 [QSS19479.1]
  H4I75_00750 (RfaC) [QSS19482.1]
  H4I75_00725 (RfaQ) [QSS19477.1]
  H4I75_00755 (RfaF) [QSS19483.1]
GT14
  H4I75_08585 [QSS20942.1]
GT19
  H4I75_21510 (LpxB) [QSS18474.1]
GT20
  H4I75_09425 (OtsA) [QSS21083.1]
GT26
  H4I75_25385 (RffM) [QSS19176.1]
GT28
  H4I75_22045 (MurG) [QSS18573.1]
GT30
  H4I75_00705 (WaaA) [QSS19473.1]
GT35
  H4I75_01625 (GlgP) [QSS19647.1]
  H4I75_01665 (MalP) [QSS19655.1]
GT51
  H4I75_01765 (MrcA) [QSS19674.1]
  H4I75_02600 (MtgA) [QSS19833.1]
  H4I75_06820 (PbpC) [QSS20612.1]
  H4I75_21665 (MrcB) [QSS18504.1]
GT56
  H4I75_25395 [QSS19178.1]
GT73
  H4I75_00745 [QSS19481.1]
GT83
  H4I75_01380 (ArnT) [QSS19601.1]
GT119
  H4I75_22050 (FtsW) [QSS18574.1]
  H4I75_18620 (MrdB) [QSS17938.1]
GT120
  H4I75_25390 (WzyE) [QSS19177.1]
GT121
  H4I75_00740 [QSS19480.1]
GT124
  H4I75_08555 [QSS20937.1]
GT137
  H4I75_08635 [QSS20951.1]
PL22
  H4I75_04860 [QSS20246.1]
CE4
  H4I75_12675 (PuuE) [QSS21669.1]
CE4+GH153
  H4I75_24265 (PgaB) [QSS18978.1]
CE8
  H4I75_18015 [QSS17841.1]
CE9
  H4I75_18460 (NagA) [QSS17916.1]
CE11
  H4I75_22015 (LpxC) [QSS18567.1]
CBM34+GH13
  H4I75_20705 (MalZ) [QSS18333.1]
CBM41+CBM48+GH13
  H4I75_21685 (PulA) [QSS18507.1]
CBM48+GH13
  H4I75_01610 (GlgX) [QSS19644.1]
  H4I75_01605 (GlgB) [QSS19643.1]
CBM50
  H4I75_09530 (MepM) [QSS21104.1]
  H4I75_12985 (LysM) [QSS21726.1]
  H4I75_04440 [QSS20173.1]
  H4I75_05630 (NlpD) [QSS20391.1]